FAD biosynthesis in Aliirhizobium cellulosilyticum

Class: Cofactor biosynthesis. Proteins placed by automatic annotation (unreviewed entries).

Sub-pathway: FAD from FMN
Step 1 of 1: FAD synthase (EC 2.7.7.2); riboflavin kinase (EC 2.7.1.26). Genes: GGE31_002281 (A0A7W6Y226)
  FMN + ATP + H(+) = FAD + diphosphate [RHEA:17237]
  riboflavin + ATP = FMN + ADP + H(+) [RHEA:14357]
